# Protein modification > phosphorylation > TKL protein kinase superfamily > MLK protein kinase families > protein kinase (MLK-I)

Organism: Chenopodium quinoa
Source: MapMan bin assignment (MapMan store resource 546)

Genes assigned to this bin (4):
- aur62004455-ra
- aur62012236-ra
- aur62022868-ra
- aur62023495-ra

Identifier: 18.4.1.31.1
Parent bin: Protein modification > phosphorylation > TKL protein kinase superfamily > MLK protein kinase families
